Organism: Prunus persica

Inferred computationally, by protein orthology, from the curated rice pathway; names of forms and residue numbers follow that pathway's proteins.

Steps:

Step 1: Transcription of OsETR2
Outputs: Homologues of OsETR2
Compartment: nucleoplasm
Activated by: Homologues of OsERF1
Where:
  Homologues of OsETR2 = any of LOC18772376, LOC18793658
  Homologues of OsERF1 = any of LOC18770127, LOC18771055, LOC18785140, LOC18776415, LOC18771097, LOC18771446

Participating genes (8): LOC18770127, LOC18771055, LOC18771097, LOC18771446, LOC18772376, LOC18776415, LOC18785140, LOC18793658

Pathway: Ethylene mediated signaling
Plant Reactome R-PPE-5225756; GO: ethylene-activated signaling pathway (GO:0009873)

Part of: Ethylene biosynthesis and signaling